Organism: Nakamurella multipartita DSM 44233. Proteins placed by automatic annotation (unreviewed entries).

Member: dTDP-4-dehydrorhamnose 3,5-epimerase (EC 5.1.3.13). Genes: Namu_3192 (C8XCS1)
  dTDP-4-dehydro-6-deoxy-alpha-D-glucose = dTDP-4-dehydro-beta-L-rhamnose [RHEA:16969]
Other members. Genes: Namu_4210 (C8XIN4)

Pathway: dTDP-L-rhamnose biosynthesis (carbohydrate biosynthesis) in Nakamurella multipartita DSM 44233.
